Organism: Oryza sativa ssp. japonica
Source: MapMan bin assignment (PLAZA 5.0)

Genes assigned to this bin (1):
- LOC4331860 (origin of replication complex subunit 2-like)

MapMan bin: Cell cycle organisation > DNA replication > preinitiation > origin recognition complex > component ORC2
Identifier: 13.2.1.1.2
Parent bin: Cell cycle organisation > DNA replication > preinitiation > origin recognition complex
